L-methionine biosynthesis via de novo pathway in Marinobacter gudaonensis

Class: Amino-acid biosynthesis. Proteins placed by automatic annotation (unreviewed entries).

Sub-pathway: L-homoserine from L-aspartate
Step 1 of 3: aspartate kinase (EC 2.7.2.4). Genes: SAMN04488073_3457 (A0A1I6I4K6)
  L-aspartate + ATP = 4-phospho-L-aspartate + ADP [RHEA:23776]
Step 2 of 3: aspartate-semialdehyde dehydrogenase (EC 1.2.1.11). Genes: asd (SAMN04488073_0457, A0A1I6GCK7)
  L-aspartate 4-semialdehyde + phosphate + NADP(+) = 4-phospho-L-aspartate + NADPH + H(+) [RHEA:24284]
Step 3 of 3: homoserine dehydrogenase (EC 1.1.1.3). Genes: SAMN04488073_2801 (A0A1I6HN65)
  L-homoserine + NAD(+) = L-aspartate 4-semialdehyde + NADH + H(+) [RHEA:15757]

Sub-pathway: O-succinyl-L-homoserine from L-homoserine
Step 1 of 1: homoserine O-succinyltransferase (EC 2.3.1.46). Genes: metXS (SAMN04488073_2536, A0A1I6H9C5)
  L-homoserine + succinyl-CoA = O-succinyl-L-homoserine + CoA [RHEA:22008]

Sub-pathway: L-homocysteine from O-succinyl-L-homoserine
Step 1 of 1. Genes: metZ (SAMN04488073_0445, A0A1I6GCA2)
  O-succinyl-L-homoserine + hydrogen sulfide = L-homocysteine + succinate [RHEA:27826]

Sub-pathway: L-methionine from L-homocysteine (MetE route)
Step 1 of 1: 5-methyltetrahydropteroyltriglutamate--homocysteine S-methyltransferase (EC 2.1.1.14). Genes: metE (SAMN04488073_3305, A0A1I6I140)
  5-methyltetrahydropteroyltri-L-glutamate + L-homocysteine = tetrahydropteroyltri-L-glutamate + L-methionine [RHEA:21196]

Sub-pathway: L-methionine from L-homocysteine (MetH route)
Step 1 of 1: methionine synthase (EC 2.1.1.13). Genes: SAMN04488073_0417 (A0A1I6GC02)
  (6S)-5-methyl-5,6,7,8-tetrahydrofolate + L-homocysteine = (6S)-5,6,7,8-tetrahydrofolate + L-methionine [RHEA:11172]
